Organism: Monosporascus ibericus. Proteins placed by automatic annotation (unreviewed entries).

Sub-pathway: CDP-diacylglycerol from sn-glycerol 3-phosphate
Step 3 of 3: phosphatidate cytidylyltransferase (EC 2.7.7.41). Genes: DL764_010794 (A0A4Q4SUK2)
  a 1,2-diacyl-sn-glycero-3-phosphate + CTP + H(+) = a CDP-1,2-diacyl-sn-glycerol + diphosphate [RHEA:16229]

Not placed at a step:
Other members. Genes: DL764_002069 (A0A4Q4TNP3)

Pathway: CDP-diacylglycerol biosynthesis (phospholipid metabolism) in Monosporascus ibericus.
